L-proline biosynthesis in Arthrobacter terricola

Class: Amino-acid biosynthesis. Proteins placed by automatic annotation (unreviewed entries).

Sub-pathway: L-glutamate 5-semialdehyde from L-glutamate
Step 1 of 2: glutamate 5-kinase (EC 2.7.2.11). Genes: proB (E1809_04865, A0A4R5KVJ5)
  L-glutamate + ATP = L-glutamyl 5-phosphate + ADP [RHEA:14877]
Step 2 of 2: glutamate-5-semialdehyde dehydrogenase (EC 1.2.1.41). Genes: proA (E1809_04860, A0A4R5KY80)
  L-glutamate 5-semialdehyde + phosphate + NADP(+) = L-glutamyl 5-phosphate + NADPH + H(+) [RHEA:19541]

Sub-pathway: L-proline from L-glutamate 5-semialdehyde
Step 1 of 1: pyrroline-5-carboxylate reductase (EC 1.5.1.2). Genes: proC (E1809_15035, A0A4R5KF25)
  L-proline + NAD(+) = (S)-1-pyrroline-5-carboxylate + NADH + 2 H(+) [RHEA:14105]
  L-proline + NADP(+) = (S)-1-pyrroline-5-carboxylate + NADPH + 2 H(+) [RHEA:14109]
